AGORA2 Acetonema longum DSM 6540: Drug metabolism
Organism: Acetonema longum DSM 6540
3 reactions and 1 gene.

- O2 [periplasm] + R788 (Fostamatinib) [periplasm] → CO2 [periplasm] + H+ [cytosol] + phosphate [cytosol] + R406 [periplasm]. Glycerone Phosphate Phosphohydrolase (Fostamatinib), periplasmatic, no gene assigned.
- Gemcitabine + H2O + H+ → 2,2-Difluorodeoxyuridine + Ammonium in the cytosol. Cytidine Deaminase (Gemcitabine), encoded by 1009370.3.2358.peg.
- ATP [cytosol] + H2O [cytosol] + potassium [periplasm] → ADP [cytosol] + H+ [periplasm] + potassium [cytosol] + phosphate [cytosol]. H+/K+ Gastric/Non-Gastric P-ATPase And ABC ATPase, periplasmatic (EC 3.6.3.10, 3.6.3.12), no gene assigned.